S-adenosyl-L-methionine biosynthesis in Deinococcus ficus

Class: Amino-acid biosynthesis. Proteins placed by automatic annotation (unreviewed entries).

Sub-pathway: S-adenosyl-L-methionine from L-methionine
Step 1 of 1: methionine adenosyltransferase (EC 2.5.1.6). Genes: metK (DFI_05020, A0A221SUY3)
  L-methionine + ATP + H2O = S-adenosyl-L-methionine + phosphate + diphosphate [RHEA:21080]
